Organism: Homo sapiens

Components:
ALDH1A2 (Retinal dehydrogenase 2, UniProt O94788)
OR3A1 (Olfactory receptor 3A1, UniProt P47881)

hu.MAP: huMAP3_02886.1
Evidence: machine learning method evidence used in automatic assertion (ECO:0008004)

Complex: Predicted complex ALDH1A2-OR3A1
Complex Portal accession: CPX-21356